Gut microbiome atlas model msp_0526: genome-scale metabolic model of unclassified Clostridiales 4 (metagenomic species pangenome msp_0526)
An automatically built model of a metagenomic species pangenome from the Human Gut Microbiome Atlas. It has no gene rules.

The model has 1237 reactions, 1212 metabolites and 0 genes. Metabolites by compartment: cytosol 1078, boundary 133, extracellularC 1.
The model file names no subsystems; reactions are grouped by the subsystem or pathway that their identifiers have in BiGG, VMH, KEGG or MetaCyc, so a group may be only a fragment of its pathway.

Subsystems (reactions, genes):
- Reactions with no subsystem: 370, 0
- Transport: 144, 0
- Exchange and demand reactions: 124, 0
- Purine metabolism: 43, 0
- Fatty acid biosynthesis: 39, 0
- Pyrimidine metabolism: 32, 0
- Cysteine and methionine metabolism: 28, 0
- Aminoacyl-tRNA biosynthesis: 18, 0
- Arginine and proline metabolism: 17, 0
- Phenylalanine, tyrosine and tryptophan biosynthesis: 17, 0
- Glycolysis / Gluconeogenesis: 16, 0
- Galactose metabolism: 16, 0
- Alanine, aspartate and glutamate metabolism: 15, 0
- Glycine, serine and threonine metabolism: 13, 0
- Lysine biosynthesis: 13, 0
- Nicotinate and nicotinamide metabolism: 12, 0
- Terpenoid backbone biosynthesis: 12, 0
- Glycerolipid metabolism: 11, 0
- Amino sugar and nucleotide sugar metabolism: 10, 0
- Starch and sucrose metabolism: 10, 0
- Glyoxylate and dicarboxylate metabolism: 10, 0
- Thiamine metabolism: 10, 0
- Ubiquinone and other terpenoid-quinone biosynthesis: 10, 0
- Pentose phosphate pathway: 10, 0
- Porphyrin and chlorophyll metabolism: 9, 0
- Pyruvate metabolism: 9, 0
- Citrate cycle (TCA cycle): 9, 0
- Fatty Acid Degradation: 9, 0
- Pantothenate and CoA biosynthesis: 7, 0
- Glycerophospholipid metabolism: 7, 0
- Propanoate metabolism: 7, 0
- Histidine metabolism: 7, 0
- Butanoate metabolism: 7, 0
- Benzoate degradation: 7, 0
- Drug metabolism - other enzymes: 7, 0
- Pentose and glucuronate interconversions: 6, 0
- One carbon pool by folate: 6, 0
- Peptidoglycan biosynthesis: 6, 0
- Glutathione metabolism: 5, 0
- Vitamin B6 metabolism: 5, 0
- Phenylalanine metabolism: 5, 0
- Nitrogen metabolism: 5, 0
- Selenocompound metabolism: 5, 0
- Riboflavin metabolism: 4, 0
- Sulfur metabolism: 4, 0
- Methane metabolism: 4, 0
- Valine, leucine and isoleucine degradation: 4, 0
- Sphingolipid metabolism: 4, 0
- Primary bile acid biosynthesis: 4, 0
- Steroid hormone biosynthesis: 4, 0
- Taurine and hypotaurine metabolism: 3, 0
- D-Glutamine and D-glutamate metabolism: 3, 0
- Streptomycin biosynthesis: 3, 0
- Fructose and mannose metabolism: 3, 0
- Chloroalkane and chloroalkene degradation: 3, 0
- Nitrotoluene degradation: 3, 0
- phytyl diphosphate biosynthesis: 3, 0
- D-Alanine metabolism: 2, 0
- Synthesis and degradation of ketone bodies: 2, 0
- Lysine degradation: 2, 0
- Carbon fixation in photosynthetic organisms: 2, 0
- Valine, leucine and isoleucine biosynthesis: 2, 0
- Tyrosine metabolism: 2, 0
- Butirosin and neomycin biosynthesis: 2, 0
- Biosynthesis of ansamycins: 2, 0
- Naphthalene degradation: 2, 0
- superpathway of fatty acid biosynthesis II (plant): 2, 0
- (aminomethyl)phosphonate degradation: 1, 0
- superoxide radicals degradation: 1, 0
- glucose and glucose-1-phosphate degradation: 1, 0
- S-methyl-5-thio-alpha-D-ribose 1-phosphate degradation II: 1, 0
- sorbitol biosynthesis II: 1, 0
- beta-Alanine metabolism: 1, 0
- beta-alanine biosynthesis II: 1, 0
- Toluene degradation: 1, 0
- Folate biosynthesis: 1, 0
- sedoheptulose bisphosphate bypass: 1, 0
- L-lysine biosynthesis I: 1, 0
- C5-Branched dibasic acid metabolism: 1, 0
- Inositol phosphate metabolism: 1, 0
- glycocholate metabolism (bacteria): 1, 0
- Aminobenzoate degradation: 1, 0
- Biotin metabolism: 1, 0
- superpathway of seleno-compound metabolism: 1, 0
- D-Arginine and D-ornithine metabolism: 1, 0
- lactose degradation II: 1, 0
- Caprolactam degradation: 1, 0
- Chlorocyclohexane and chlorobenzene degradation: 1, 0
- poly(ribitol phosphate) wall teichoic acid biosynthesis I (B. subtilis): 1, 0
- Isoflavonoid biosynthesis: 1, 0
- colanic acid building blocks biosynthesis: 1, 0
- long-chain fatty acid activation: 1, 0
- Fatty acid elongation: 1, 0
- Ether lipid metabolism: 1, 0
- Glycosphingolipid biosynthesis - ganglio series: 1, 0
- Penicillin and cephalosporin biosynthesis: 1, 0
- UREA CYCLE: 1, 0
- vancomycin resistance I: 1, 0
- Biosynthesis of unsaturated fatty acids: 1, 0
- enterobacterial common antigen biosynthesis: 1, 0
- spermine and spermidine degradation I: 1, 0
- superpathway of phospholipid biosynthesis I (bacteria): 1, 0
- Flavone and flavonol biosynthesis: 1, 0
- 1,5-anhydrofructose degradation: 1, 0
- ketogluconate metabolism: 1, 0
- ATP biosynthesis: 1, 0
- L-leucine degradation I: 1, 0

Biomass reaction Biomass_Bacteria: 54.613 H2O + 59.98 ATP + 0.001787 NAD + 4.5e-05 NADH + 0.000335 NADPH + 0.000112 NADP + 0.000168 CoA + 0.01128 NH3 + 0.000223 FAD + 0.000223 Pyridoxal phosphate + 0.000223 S-Adenosyl-L-methionine + 0.000279 Acetyl-CoA + 0.2557 L-Glutamate + 0.000223 Heme + 0.003008 Mn2+ + 0.5953 Glycine + 0.003008 Zn2+ + 0.4991 L-Alanine + 0.2091 GTP + 0.3334 L-Lysine + 0.2342 L-Aspartate + 0.000223 GSH + 0.00376 Sulfate + 0.2874 L-Arginine + 0.1298 CTP + 0.2557 L-Glutamine + 0.2097 L-Serine + 0.000223 TPP + 0.003008 Cu2+ + 0.1493 L-Methionine + 0.1401 UTP + 0.004512 Ca2+ + 0.05523 L-Tryptophan + 0.18 L-Phenylalanine + 0.134 L-Tyrosine + 3.1e-05 Malonyl-CoA + 9.8e-05 Succinyl-CoA + 0.08899 L-Cysteine + 0.000223 Tetrahydrofolate + 0.004512 Cl- + 0.4378 L-Leucine + 0.02481 dATP + 0.03327 Putrescine + 0.0921 L-Histidine + 0.000223 5-10-Methylenetetrahydrofolate + 0.2148 L-Proline + 0.2342 L-Asparagine + 0.003008 Co2+ + 0.4119 L-Valine + 0.2465 L-Threonine + 0.000223 10-Formyltetrahydrofolate + 0.000223 Chorismate + 0.000223 Riboflavin + 0.02561 dGTP + 0.007519 Mg + 0.006744 Spermidine + 0.2823 L-Isoleucine + 0.000223 5-Methyltetrahydrofolate + 0.02561 dCTP + 0.02481 TTP + 0.000223 Siroheme + 5.5e-05 Bactoprenyl diphosphate + 0.006767 Fe2+ + 0.006767 fe3 + 0.001345 two linked disacharide tripeptide murein units (uncrosslinked, middle of chain) + 0.000605 two disacharide linked murein units, tripeptide crosslinked tetrapeptide (A2pm->D-ala) (middle of chain) + 0.005381 two linked disacharide tetrapeptide murein units (uncrosslinked, middle of chain) + 0.005448 two disacharide linked murein units, tetrapeptide corsslinked tetrapeptide (A2pm->D-ala) (middle of chain) + 0.000673 three disacharide linked murein units (tetrapeptide crosslinked tetrapeptide (A2pm->D-ala) & tetrapeptide corsslinked tetrapeptide (A2pm->D-ala)) (middle of chain) => 59.81 ADP + 58.8062 Phosphate + 0.7498 PPi + 59.81 H+ + Biomass